Organism: Anoxybacillus flavithermus. Proteins placed by automatic annotation (unreviewed entries).

Sub-pathway: D-fructose 6-phosphate from D-ribulose 5-phosphate and formaldehyde
Step 1 of 2: 3-hexulose-6-phosphate synthase (EC 4.1.2.43). Genes: TAF16_2760 (A0A178T478)
  D-ribulose 5-phosphate + formaldehyde = D-arabino-hex-3-ulose 6-phosphate [RHEA:25201]

Pathway: formaldehyde assimilation via RuMP pathway (one-carbon metabolism) in Anoxybacillus flavithermus.
